Butanoate metabolism - Microvirga terrae
KEGG pathway mtez00650
Organism: Microvirga terrae (Prokaryotes > Bacteria > Alphaproteobacteria > Microvirga)
Genes are placed on KEGG's reference pathway by orthology. The organism may not use every step.
Only part of this genome's gene assignments is listed here.
Class: Metabolism > Carbohydrate metabolism

## Ketone body biosynthesis, acetyl-CoA => acetoacetate/3-hydroxybutyrate/acetone (module M00088, partly present)
1) Acetyl-CoA <=> Acetoacetyl-CoA. 2 Acetyl-CoA <=> CoA + Acetoacetyl-CoA (R00238, EC 2.3.1.9). Catalysed by acetyl-CoA C-acetyltransferase: HPT29_002495, HPT29_003175, HPT29_020995.
2) Acetoacetyl-CoA + Acetyl-CoA => (S)-3-Hydroxy-3-methylglutaryl-CoA. Reaction R01978.
3) (S)-3-Hydroxy-3-methylglutaryl-CoA => Acetoacetate + Acetyl-CoA. Reaction R01360.
4) Acetoacetate <=> (R)-3-Hydroxybutanoate. (R)-3-Hydroxybutanoate + NAD+ <=> Acetoacetate + NADH + H+ (R01361, EC 1.1.1.30). Catalysed by 3-hydroxybutyrate dehydrogenase: HPT29_005425, HPT29_010485, HPT29_028295.
5) From the product of step 3: Acetoacetate => Acetone. Acetoacetate <=> Acetone + CO2 (R01366, EC 4.1.1.4). Catalysed by acetoacetate decarboxylase: HPT29_028285.

## Further reactions
  Succinate semialdehyde => Succinate. Succinate semialdehyde + NAD+ + H2O <=> Succinate + NADH + H+ (R00713, EC 1.2.1.16). Catalysed by succinate-semialdehyde dehydrogenase / glutarate-semialdehyde dehydrogenase: HPT29_006235, HPT29_016400.
  Succinate semialdehyde => Succinate. Succinate semialdehyde + NADP+ + H2O <=> Succinate + NADPH + H+ (R00714, EC 1.2.1.16, 1.2.1.79). Catalysed by succinate-semialdehyde dehydrogenase / glutarate-semialdehyde dehydrogenase: HPT29_006235, HPT29_016400.
  Acetoacetate <=> Acetoacetyl-CoA. Succinyl-CoA + Acetoacetate <=> Succinate + Acetoacetyl-CoA (R00410, EC 2.8.3.5). Catalysed by 3-oxoacid CoA-transferase subunit A: HPT29_015880; 3-oxoacid CoA-transferase subunit B: HPT29_015875.
  Succinate <=> Fumarate. Quinone + Succinate <=> Hydroquinone + Fumarate (R02164, EC 1.3.5.1). Catalysed by succinate dehydrogenase flavoprotein subunit: sdhA (HPT29_002315); succinate dehydrogenase iron-sulfur subunit: HPT29_002320; succinate dehydrogenase cytochrome b subunit: sdhC (HPT29_002305); succinate dehydrogenase membrane anchor subunit: sdhD (HPT29_002310).
  (R)-Malate <=> Pyruvate. (R)-Malate + NAD+ <=> Pyruvate + CO2 + NADH + H+ (R00215, EC 1.1.1.83). Catalysed by tartrate dehydrogenase/decarboxylase / D-malate dehydrogenase: HPT29_000230, HPT29_000235.
  Pyruvate => Acetyl-CoA. Acetyl-CoA + Formate <=> CoA + Pyruvate (R00212, EC 2.3.1.54). Catalysed by formate C-acetyltransferase: pflB (HPT29_014955).
  Pyruvate => (S)-2-Acetolactate. (S)-2-Acetolactate + CO2 <=> 2 Pyruvate (R00226, EC 2.2.1.6). Catalysed by acetolactate synthase I/II/III large subunit: HPT29_007680, HPT29_023925, HPT29_028060; acetolactate synthase I/III small subunit: ilvN (HPT29_007690).
  Crotonoyl-CoA <=> (S)-3-Hydroxybutanoyl-CoA. (S)-3-Hydroxybutanoyl-CoA <=> Crotonoyl-CoA + H2O (R03026, EC 4.2.1.17). Catalysed by enoyl-CoA hydratase: HPT29_024735; 3-hydroxyacyl-CoA dehydrogenase / enoyl-CoA hydratase / 3-hydroxybutyryl-CoA epimerase: HPT29_020990.
  (S)-3-Hydroxybutanoyl-CoA <=> Acetoacetyl-CoA. (S)-3-Hydroxybutanoyl-CoA + NAD+ <=> Acetoacetyl-CoA + NADH + H+ (R01975, EC 1.1.1.35). Catalysed by 3-hydroxyacyl-CoA dehydrogenase / enoyl-CoA hydratase / 3-hydroxybutyryl-CoA epimerase: HPT29_020990; 3-hydroxyacyl-CoA dehydrogenase: HPT29_003995.
  (S)-3-Hydroxybutanoyl-CoA <=> Acetoacetyl-CoA. (S)-3-Hydroxybutanoyl-CoA + NADP+ <=> Acetoacetyl-CoA + NADPH + H+ (R01976, EC 1.1.1.157). Catalysed by 3-hydroxybutyryl-CoA dehydrogenase: HPT29_022480.
  (S)-3-Hydroxybutanoyl-CoA <=> (R)-3-Hydroxybutanoyl-CoA (R03276, EC 5.1.2.3). Catalysed by 3-hydroxyacyl-CoA dehydrogenase / enoyl-CoA hydratase / 3-hydroxybutyryl-CoA epimerase: HPT29_020990.
  (R)-3-Hydroxybutanoyl-CoA <=> Acetoacetyl-CoA. (R)-3-Hydroxybutanoyl-CoA + NADP+ <=> Acetoacetyl-CoA + NADPH + H+ (R01977, EC 1.1.1.36). Catalysed by acetoacetyl-CoA reductase: phbB (HPT29_003170).
  (R)-3-Hydroxybutanoyl-CoA <=> Poly-beta-hydroxybutyrate. n (R)-3-Hydroxybutanoyl-CoA <=> Poly-beta-hydroxybutyrate + n CoA (R04254, EC 2.3.1.304). Catalysed by poly[(R)-3-hydroxyalkanoate] polymerase subunit PhaC: HPT29_014110, phaC (HPT29_014270).
  Poly-beta-hydroxybutyrate <=> (R)-3-((R)-3-Hydroxybutanoyloxy)butanoate. Poly-beta-hydroxybutyrate + H2O <=> Poly[(R)-3-hydroxybutanoate]x + (R)-3-((R)-3-Hydroxybutanoyloxy)butanoate (R05118, EC 3.1.1.75). Catalysed by poly(3-hydroxybutyrate) depolymerase: phaZ (HPT29_000495).
  4-Hydroxybutanoic acid <=> Succinate semialdehyde. 4-Hydroxybutanoic acid + NAD+ <=> Succinate semialdehyde + NADH + H+ (R01644, EC 1.1.1.61). Catalysed by 4-hydroxybutyrate dehydrogenase: HPT29_010850.
  2-Hydroxyglutarate <=> 2-Hydroxyglutaryl-CoA. Acetyl-CoA + 2-Hydroxyglutarate <=> Acetate + 2-Hydroxyglutaryl-CoA (R04000, EC 2.8.3.12). Catalysed by glutaconate CoA-transferase, subunit A: HPT29_013305; glutaconate CoA-transferase, subunit B: HPT29_013300.
